A KEGG organism pathway
Organism: Vibrio cholerae O1 O395 (Prokaryotes > Bacteria > other Gammaproteobacteria > Vibrio)
The steps and any description are KEGG's general ones. This genome's genes are matched to them by orthology.

Reaction sequence 1
1. L-Tyrosine <=> 3-(4-Hydroxyphenyl)pyruvate. L-Tyrosine + 2-Oxoglutarate <=> 3-(4-Hydroxyphenyl)pyruvate + L-Glutamate (R00734, EC 2.6.1.1, 2.6.1.57, 2.6.1.9). Catalysed by aspartate aminotransferase: VC395_A0810; histidinol-phosphate aminotransferase: hisC (VC395_1201); aromatic-amino-acid transaminase: aspC (VC395_1412).
2. 3-(4-Hydroxyphenyl)pyruvate => Homogentisate. 3-(4-Hydroxyphenyl)pyruvate + Oxygen <=> Homogentisate + CO2 (R02521, EC 1.13.11.27). Catalysed by 4-hydroxyphenylpyruvate dioxygenase: hppD (VC395_1463).
3. Homogentisate => 4-Maleylacetoacetate. Homogentisate + Oxygen <=> 4-Maleylacetoacetate (R02519, EC 1.13.11.5). Catalysed by homogentisate 1,2-dioxygenase: VC395_1464.
4. 4-Maleylacetoacetate <=> 4-Fumarylacetoacetate (R03181, EC 5.2.1.2). Catalysed by maleylacetoacetate isomerase: maiA (VC395_1466).
5. 4-Fumarylacetoacetate => Acetoacetate + Fumarate. Acetoacetate + Fumarate <=> 4-Fumarylacetoacetate + H2O (R01364, EC 3.7.1.2). Catalysed by fumarylacetoacetate (FAA) hydrolase: VC395_1465.

Further reactions
* 5-Carboxymethyl-2-hydroxymuconate <=> 5-Carboxy-2-oxohept-3-enedioate (R04379, EC 5.3.3.10). Catalysed by 5-carboxymethyl-2-hydroxymuconate isomerase: VC395_2782.
* Succinate semialdehyde => Succinate. Succinate semialdehyde + NAD+ + H2O <=> Succinate + NADH + H+ (R00713, EC 1.2.1.16). Catalysed by succinate-semialdehyde dehydrogenase / glutarate-semialdehyde dehydrogenase: gabD (VC395_1860).
* Succinate semialdehyde => Succinate. Succinate semialdehyde + NADP+ + H2O <=> Succinate + NADPH + H+ (R00714, EC 1.2.1.16, 1.2.1.79). Catalysed by succinate-semialdehyde dehydrogenase / glutarate-semialdehyde dehydrogenase: gabD.
* 3,4-Dihydroxyphenylethyleneglycol <=> 3,4-Dihydroxymandelaldehyde. 3,4-Dihydroxyphenylethyleneglycol + NAD+ <=> 3,4-Dihydroxymandelaldehyde + NADH + H+ (R04880, EC 1.1.1.1). Catalysed by acetaldehyde dehydrogenase / alcohol dehydrogenase: adhE (VC395_2148).

This pathway is Tyrosine metabolism - Vibrio cholerae O1 O395.
KEGG pathway vcr00350
Class: Metabolism > Amino acid metabolism

Modules complete in this genome
* Tyrosine degradation, tyrosine => homogentisate (M00044)
